# Carbon fixation in photosynthetic organisms - Oceanithermus profundus
KEGG pathway opr00710
Organism: Oceanithermus profundus (Prokaryotes > Bacteria > Deinococcota > Oceanithermus)
Projected from a reference pathway through KEGG orthologs, so not all of it need apply to this organism.
Class: Metabolism > Energy metabolism

CAM (Crassulacean acid metabolism), dark (module M00168, complete in this genome)
(1) Phosphoenolpyruvate + CO2 => Oxaloacetate. Orthophosphate + Oxaloacetate <=> H2O + Phosphoenolpyruvate + CO2 (R00345, EC 4.1.1.31). Catalysed by phosphoenolpyruvate carboxylase: Ocepr_0828.
(2) Oxaloacetate => (S)-Malate. (S)-Malate + NAD+ <=> Oxaloacetate + NADH + H+ (R00342, EC 1.1.1.37). Catalysed by malate dehydrogenase: Ocepr_1164.

Reductive pentose phosphate cycle (Calvin cycle) (module M00165, partly present)
(1) CO2 + D-Ribulose 1,5-bisphosphate => 3-Phospho-D-glycerate. D-Ribulose 1,5-bisphosphate + CO2 + H2O <=> 2 3-Phospho-D-glycerate (R00024, EC 4.1.1.39). Catalysed by ribulose-bisphosphate carboxylase large chain: Ocepr_2186.
(2) 3-Phospho-D-glycerate => 3-Phospho-D-glyceroyl phosphate. ATP + 3-Phospho-D-glycerate <=> ADP + 3-Phospho-D-glyceroyl phosphate (R01512, EC 2.7.2.3). Catalysed by phosphoglycerate kinase: Ocepr_1140.
(3) 3-Phospho-D-glyceroyl phosphate => D-Glyceraldehyde 3-phosphate. D-Glyceraldehyde 3-phosphate + Orthophosphate + NAD+ <=> 3-Phospho-D-glyceroyl phosphate + NADH + H+ (R01061, EC 1.2.1.12). Catalysed by glyceraldehyde 3-phosphate dehydrogenase (phosphorylating): Ocepr_1139.
(4) D-Glyceraldehyde 3-phosphate <=> Glycerone phosphate (R01015, EC 5.3.1.1). Catalysed by triosephosphate isomerase (TIM): Ocepr_1141.
(5) D-Glyceraldehyde 3-phosphate + Glycerone phosphate => D-Fructose 1,6-bisphosphate. D-Fructose 1,6-bisphosphate <=> Glycerone phosphate + D-Glyceraldehyde 3-phosphate (R01068, EC 4.1.2.13). Catalysed by fructose-bisphosphate aldolase, class II: Ocepr_0454.
(6) D-Fructose 1,6-bisphosphate => D-Fructose 6-phosphate. D-Fructose 1,6-bisphosphate + H2O <=> D-Fructose 6-phosphate + Orthophosphate (R00762, EC 3.1.3.11). Catalysed by fructose-1,6-bisphosphatase II: Ocepr_1301.
(7) D-Fructose 6-phosphate + D-Glyceraldehyde 3-phosphate <=> D-Erythrose 4-phosphate + D-Xylulose 5-phosphate (R01067, EC 2.2.1.1). Catalysed by transketolase: Ocepr_1662, Ocepr_2187, Ocepr_2188.
(8) D-Erythrose 4-phosphate + Glycerone phosphate => Sedoheptulose 1,7-bisphosphate. Sedoheptulose 1,7-bisphosphate <=> Glycerone phosphate + D-Erythrose 4-phosphate (R01829, EC 4.1.2.13). Catalysed by fructose-bisphosphate aldolase, class II: Ocepr_0454.
(9) From the product of step 7: D-Erythrose 4-phosphate + D-Fructose 6-phosphate => Sedoheptulose 7-phosphate + D-Glyceraldehyde 3-phosphate. Sedoheptulose 7-phosphate + D-Glyceraldehyde 3-phosphate <=> D-Erythrose 4-phosphate + D-Fructose 6-phosphate (R08575, EC 2.2.1.2). Catalysed by transaldolase: Ocepr_1146.
(10) From the product of step 8: Sedoheptulose 1,7-bisphosphate => Sedoheptulose 7-phosphate. Reaction R01845. No gene is listed for this step.
(11) Sedoheptulose 7-phosphate + D-Glyceraldehyde 3-phosphate <=> D-Ribose 5-phosphate + D-Xylulose 5-phosphate (R01641, EC 2.2.1.1). Catalysed by transketolase: Ocepr_1662, Ocepr_2187, Ocepr_2188.
(12) D-Ribose 5-phosphate <=> D-Ribulose 5-phosphate (R01056, EC 5.3.1.6). Catalysed by ribose 5-phosphate isomerase A: Ocepr_1075.
(13) From the product of step 11: D-Xylulose 5-phosphate => D-Ribulose 5-phosphate. D-Ribulose 5-phosphate <=> D-Xylulose 5-phosphate (R01529, EC 5.1.3.1). Catalysed by ribulose-phosphate 3-epimerase: Ocepr_0366, Ocepr_0783.
(14) D-Ribulose 5-phosphate => D-Ribulose 1,5-bisphosphate. Reaction R01523. No gene is listed for this step.

Further reactions
Pyruvate => Phosphoenolpyruvate. ATP + Pyruvate + Orthophosphate <=> AMP + Phosphoenolpyruvate + Diphosphate (R00206, EC 2.7.9.1). Catalysed by pyruvate, orthophosphate dikinase: Ocepr_0928.
Oxaloacetate => Phosphoenolpyruvate. ATP + Oxaloacetate <=> ADP + Phosphoenolpyruvate + CO2 (R00341, EC 4.1.1.49). Catalysed by phosphoenolpyruvate carboxykinase (ATP): Ocepr_0495.

Modules complete in this genome
CAM (Crassulacean acid metabolism), dark (M00168)
